N-acetylneuraminate degradation in Eremococcus coleocola ACS-139-V-Col8

Class: Amino-sugar metabolism. Proteins placed by automatic annotation (unreviewed entries).

Sub-pathway: D-fructose 6-phosphate from N-acetylneuraminate
Step 3 of 5: N-acylglucosamine-6-phosphate 2-epimerase (EC 5.1.3.9). Genes: nanE (HMPREF9257_0020, E4KN43)
  an N-acyl-D-glucosamine 6-phosphate = an N-acyl-D-mannosamine 6-phosphate [RHEA:23932]
Step 5 of 5: glucosamine-6-phosphate deaminase (EC 3.5.99.6). Genes: nagB (HMPREF9257_0228, E4KN15)
  alpha-D-glucosamine 6-phosphate + H2O = beta-D-fructose 6-phosphate + NH4(+) [RHEA:12172]
